Tetrahydrofolate biosynthesis in Staphylococcus argenteus

Class: Cofactor biosynthesis. Proteins placed by automatic annotation (unreviewed entries).

Sub-pathway: 2-amino-4-hydroxy-6-hydroxymethyl-7,8-dihydropteridine diphosphate from 7,8-dihydroneopterin triphosphate
Step 3 of 4: dihydroneopterin aldolase (EC 4.1.2.25); 7,8-dihydroneopterin epimerase (EC 5.1.99.8). Genes: folB (BN1326_40037, A0A7U7PXQ6)
  7,8-dihydroneopterin = 6-hydroxymethyl-7,8-dihydropterin + glycolaldehyde [RHEA:10540]
  7,8-dihydroneopterin = 7,8-dihydromonapterin [RHEA:45328]
Step 4 of 4: 2-amino-4-hydroxy-6-hydroxymethyldihydropteridine diphosphokinase (EC 2.7.6.3). Genes: BN1326_40038 (A0A7U7PY73)
  6-hydroxymethyl-7,8-dihydropterin + ATP = (7,8-dihydropterin-6-yl)methyl diphosphate + AMP + H(+) [RHEA:11412]

Sub-pathway: 7,8-dihydrofolate from 2-amino-4-hydroxy-6-hydroxymethyl-7,8-dihydropteridine diphosphate and 4-aminobenzoate
Step 1 of 2: dihydropteroate synthase (EC 2.5.1.15). Genes: folP (BN1326_40036, A0A7U7PXG0)
  (7,8-dihydropterin-6-yl)methyl diphosphate + 4-aminobenzoate = 7,8-dihydropteroate + diphosphate [RHEA:19949]

Sub-pathway: 5,6,7,8-tetrahydrofolate from 7,8-dihydrofolate
Step 1 of 1: dihydrofolate reductase (EC 1.5.1.3). Genes: dfrA (BN1326_60543, A0A7U7JUI1)
  (6S)-5,6,7,8-tetrahydrofolate + NADP(+) = 7,8-dihydrofolate + NADPH + H(+) [RHEA:15009]
